Nucleotide metabolism > purines > extracellular ATP > adenosine proton symporter (ENT3)
Solanum lycopersicum, MapMan bin assignment (MapMan store resource 539)

Identifier: 6.1.6.3
Parent bin: Nucleotide metabolism > purines > extracellular ATP

Genes assigned to this bin (5):
- LOC101261275 (equilibrative nucleotide transporter 3-like)
- LOC101249516 (equilibrative nucleotide transporter 3-like)
- LOC101266190 (equilibrative nucleotide transporter 3-like)
- LOC101248938 (equilibrative nucleotide transporter 3-like)
- Solyc10g005450
